Path2Models BMID000000141278: Aminoacyl-tRNA biosynthesis
Organism: Mesorhizobium opportunistum (strain LMG 24607 / HAMBI 3007 / WSM2075)
27 reactions and 54 genes.
The model assigns no subsystems; reactions are grouped by the KEGG pathway of their KEGG reaction, so a group may be only a fragment of its pathway. Arrows are two-way because the pipeline did not curate directions.

1. selenophosphate:L-seryl-tRNASec selenium transferase, EC 2.9.1.1
   H(+) + phosphate + L-selenocysteinyl-tRNA(Sec) ⇌ selenophosphate + L-seryl-tRNA(Sec)  (intracellular)
   Genes: Mesop_1376

2. L-serine:tRNASec ligase (AMP-forming), EC 6.1.1.11
   H(+) + ATP + L-serine + tRNA(Sec) ⇌ diphosphate(3-) + AMP + L-seryl-tRNA(Sec)  (intracellular)
   Genes: Mesop_3987 or MetaCyc_GH56_4028_MONOMER

3. L-glutamate:tRNA(Glu) ligase (AMP-forming), EC 6.1.1.17, 6.1.1.24
   ATP + L-glutamate + tRNA(Glu) ⇌ diphosphate(3-) + AMP + L-glutamyl-tRNA(Glu)  (intracellular)
   Genes: Mesop_4130 or Mesop_4269 or MetaCyc_GH56_4174_MONOMER or MetaCyc_GH56_4314_MONOMER

4. Glu-tRNA(Gln):L-glutamine amido-ligase(ADP-forming), EC 6.3.5.7
   H2O + ATP + L-glutamine zwitterion + L-glutamyl-tRNA(Glu) ⇌ 2 H(+) + ADP + L-glutamate + Gln-tRNA(Gln) + phosphate  (intracellular)
   Genes: Mesop_1702 or Mesop_4230 or Mesop_4232 or Mesop_4698 or MetaCyc_GH56_4275_MONOMER or MetaCyc_GH56_4277_MONOMER or MetaCyc_GH56_4750_MONOMER

5. L-Glutamine:tRNA(Gln) ligase (AMP-forming), EC 6.1.1.18
   H(+) + diphosphate(3-) + AMP + Gln-tRNA(Gln) ⇌ ATP + L-glutamine zwitterion + tRNA(Gln)  (intracellular)

6. Asp-tRNA(Asn):L-glutamine amido-ligase (ADP-forming), EC 6.3.5.6
   H2O + ATP + L-glutamine zwitterion + L-aspartyl-tRNA(Asn) ⇌ 2 H(+) + ADP + L-glutamate + Asn-tRNA(Asn) + phosphate  (intracellular)
   Genes: Mesop_1702 or Mesop_4230 or Mesop_4232 or Mesop_4698 or MetaCyc_GH56_4275_MONOMER or MetaCyc_GH56_4277_MONOMER or MetaCyc_GH56_4750_MONOMER

7. L-Asparagine:tRNA(Asn) ligase (AMP-forming), EC 6.1.1.22
   H(+) + diphosphate(3-) + AMP + Asn-tRNA(Asn) ⇌ L-asparagine zwitterion + ATP + tRNA(Asn)  (intracellular)

8. L-Aspartate:tRNAAsp ligase (AMP-forming), EC 6.1.1.-, 6.1.1.23
   ATP + L-aspartate(1-) + tRNA(Asn) ⇌ diphosphate(3-) + AMP + L-aspartyl-tRNA(Asn)  (intracellular)

9. L-Aspartate:tRNA(Asp) ligase (AMP-forming), EC 6.1.1.12, 6.1.1.23
   ATP + L-aspartate(1-) + tRNA(Asp) ⇌ diphosphate(3-) + AMP + L-aspartyl-tRNA(Asn)  (intracellular)
   Genes: Mesop_4964 or MetaCyc_GH56_5020_MONOMER

10. L-Isoleucine:tRNA(Ile) ligase (AMP-forming), EC 6.1.1.5
   H(+) + diphosphate(3-) + AMP + L-isoleucyl-tRNA(Ile) ⇌ L-isoleucine zwitterion + ATP + tRNA(Ile)  (intracellular)
   Genes: Mesop_5062 or MetaCyc_GH56_5119_MONOMER

11. L-Histidine:tRNA(His) ligase (AMP-forming), EC 6.1.1.21
   H(+) + diphosphate(3-) + AMP + L-histidyl-tRNA(His) ⇌ L-histidine zwitterion + ATP + tRNA(His)  (intracellular)
   Genes: Mesop_2707 or MetaCyc_GH56_2740_MONOMER

12. L-Phenylalanine:tRNA(Ala) ligase (AMP-forming), EC 6.1.1.20
   H(+) + diphosphate(3-) + AMP + L-phenylalanyl-tRNA(Phe) ⇌ ATP + tRNA(Phe) + L-phenylalanine  (intracellular)
   Genes: Mesop_0427 or Mesop_0429 or MetaCyc_GH56_430_MONOMER or MetaCyc_GH56_432_MONOMER

13. L-Arginine:tRNA(Arg) ligase (AMP-forming), EC 6.1.1.19
   2 H(+) + diphosphate(3-) + AMP + Arg-tRNA(Arg) ⇌ ATP + L-argininium(1+) + tRNA(Arg)  (intracellular)
   Genes: Mesop_3979 or MetaCyc_GH56_4020_MONOMER

14. L-Cysteine:tRNA(Cys) ligase (AMP-forming), EC 6.1.1.16
   H(+) + ATP + L-cysteine zwitterion + tRNA(Cys) ⇌ diphosphate(3-) + AMP + L-cysteinyl-tRNA(Cys)  (intracellular)
   Genes: Mesop_5293 or MetaCyc_GH56_5352_MONOMER

15. glycine:tRNA(Gly) ligase (AMP-forming), EC 6.1.1.14
   H(+) + diphosphate(3-) + AMP + glycyl-tRNA(Gly) ⇌ glycine + ATP + tRNA(Gly)  (intracellular)
   Genes: Mesop_5654 or Mesop_5656 or MetaCyc_GH56_5716_MONOMER or MetaCyc_GH56_5718_MONOMER

16. L-Serine:tRNA(Ser) ligase (AMP-forming), EC 6.1.1.11
   H(+) + diphosphate(3-) + AMP + L-seryl-tRNA(Ser) ⇌ ATP + L-serine + tRNA(Ser)  (intracellular)
   Genes: Mesop_3987 or MetaCyc_GH56_4028_MONOMER

17. L-Methionine:tRNAMet ligase (AMP-forming), EC 6.1.1.10
   H(+) + diphosphate(3-) + AMP + Met-tRNA(Met) ⇌ ATP + L-methionine zwitterion + tRNA(Met)  (intracellular)
   Genes: Mesop_4516 or MetaCyc_GH56_4563_MONOMER

18. L-Valine:tRNAVal ligase (AMP-forming), EC 6.1.1.9
   H(+) + diphosphate(3-) + AMP + L-valyl-tRNA(Val) ⇌ L-valine zwitterion + ATP + tRNA(Val)  (intracellular)
   Genes: Mesop_3969 or MetaCyc_GH56_4010_MONOMER

19. L-Alanine:tRNA(Ala) ligase (AMP-forming), EC 6.1.1.7
   H(+) + diphosphate(3-) + AMP + Ala-tRNA(Ala) ⇌ ATP + L-alanine zwitterion + tRNA(Ala)  (intracellular)
   Genes: Mesop_4821 or MetaCyc_GH56_4874_MONOMER

20. L-Lysine:tRNALys ligase (AMP-forming), EC 6.1.1.6
   H(+) + ATP + L-lysinium(1+) + MNXM95609 ⇌ diphosphate(3-) + AMP + L-lysyl-tRNA(Lys)  (intracellular)
   Genes: Mesop_5051 or Mesop_6645 or MetaCyc_GH56_5108_MONOMER or MetaCyc_GH56_6707_MONOMER

21. L-Leucine:tRNA(Leu) ligase (AMP-forming), EC 6.1.1.4
   H(+) + diphosphate(3-) + AMP + Leu-tRNA(Leu) ⇌ L-leucine zwitterion + ATP + tRNA(Leu)  (intracellular)
   Genes: Mesop_1200 or MetaCyc_GH56_1208_MONOMER

22. L-Threonine:tRNA(Thr) ligase (AMP-forming), EC 6.1.1.3
   H(+) + diphosphate(3-) + AMP + L-threonyl-tRNA(Thr) ⇌ L-threonine zwitterion + ATP + tRNA(Thr)  (intracellular)
   Genes: Mesop_4050 or MetaCyc_GH56_4094_MONOMER

23. L-Tryptophan -tRNA(Trp) ligase (AMP-forming), EC 6.1.1.2
   H(+) + diphosphate(3-) + AMP + L-tryptophyl-tRNA(Trp) ⇌ ATP + tRNA(Trp) + L-tryptophan zwitterion  (intracellular)
   Genes: Mesop_0194 or MetaCyc_GH56_196_MONOMER

24. L-Tyrosine:tRNA(Tyr) ligase (AMP-forming), EC 6.1.1.1
   H(+) + diphosphate(3-) + AMP + L-tyrosyl-tRNA(Tyr) ⇌ ATP + L-tyrosine zwitterion + tRNA(Tyr)  (intracellular)
   Genes: Mesop_4841 or MetaCyc_GH56_4894_MONOMER

25. L-proline:tRNA(Pro) ligase (AMP-forming), EC 6.1.1.15
   H(+) + diphosphate(3-) + AMP + L-prolyl-tRNA(Pro) ⇌ L-proline + ATP + tRNA(Pro)  (intracellular)
   Genes: Mesop_3701 or MetaCyc_GH56_3737_MONOMER

26. L-Glutamate:tRNA(Gln) ligase (AMP-forming), EC 6.1.1.24
   H(+) + ATP + tRNA(Gln) + L-glutamate ⇌ diphosphate(3-) + AMP + L-glutamyl-tRNA(Glu)  (intracellular)
   Genes: MetaCyc_GH56_4314_MONOMER

27. 10-Formyltetrahydrofolate:L-methionyl-tRNA N-formyltransferase, EC 2.1.2.9
   (6S)-5,6,7,8-tetrahydrofolate + N-formylmethionyl-tRNA(fMet) ⇌ 10-formyltetrahydrofolate(2-) + Met-tRNA(Met)  (intracellular)
   Genes: Mesop_0609 or Mesop_2111

Genes: Mesop_1376, Mesop_0609, Mesop_2111, Mesop_4130, Mesop_4269, MetaCyc_GH56_4174_MONOMER, MetaCyc_GH56_4314_MONOMER, Mesop_5062, MetaCyc_GH56_5119_MONOMER, Mesop_2707, MetaCyc_GH56_2740_MONOMER, Mesop_0427, Mesop_0429, MetaCyc_GH56_430_MONOMER, MetaCyc_GH56_432_MONOMER, Mesop_3979, MetaCyc_GH56_4020_MONOMER, Mesop_5293, MetaCyc_GH56_5352_MONOMER, Mesop_5654, Mesop_5656, MetaCyc_GH56_5716_MONOMER, MetaCyc_GH56_5718_MONOMER, Mesop_4964, MetaCyc_GH56_5020_MONOMER, Mesop_3987, MetaCyc_GH56_4028_MONOMER, Mesop_4516, MetaCyc_GH56_4563_MONOMER, Mesop_3969, MetaCyc_GH56_4010_MONOMER, Mesop_4821, MetaCyc_GH56_4874_MONOMER, Mesop_5051, Mesop_6645, MetaCyc_GH56_5108_MONOMER, MetaCyc_GH56_6707_MONOMER, Mesop_1200, MetaCyc_GH56_1208_MONOMER, Mesop_4050, MetaCyc_GH56_4094_MONOMER, Mesop_0194, MetaCyc_GH56_196_MONOMER, Mesop_4841, MetaCyc_GH56_4894_MONOMER, Mesop_3701, MetaCyc_GH56_3737_MONOMER, Mesop_1702, Mesop_4230, Mesop_4232, Mesop_4698, MetaCyc_GH56_4275_MONOMER, MetaCyc_GH56_4277_MONOMER, MetaCyc_GH56_4750_MONOMER